EMBL GEMs Desulfosporosinus lacus DSM 15449: Alanine and Aspartate Metabolism
Organism: Desulfosporosinus lacus DSM 15449
7 reactions and 13 genes.
The model file names no subsystems; reactions are grouped by the subsystem or pathway that their identifiers have in BiGG, VMH, KEGG or MetaCyc, so a group may be only a fragment of its pathway.

1. Alanine racemase, EC 5.1.1.1
   L-Alanine ⇌ D-Alanine  (cytosol)
   Genes: WP_073027480.1 or WP_073030490.1 or WP_073030776.1

2. L-alanine transaminase, EC 2.6.1.2
   2-Oxoglutarate + L-Alanine ⇌ L-Glutamate + Pyruvate  (cytosol)
   Genes: WP_073030013.1 or WP_073031754.1

3. Aspartate transaminase, EC 2.6.1.1
   2-Oxoglutarate + L-Aspartate ⇌ L-Glutamate + Oxaloacetate  (cytosol)
   Genes: WP_073029796.1 or WP_073029868.1 or WP_073029938.1 or WP_073030013.1 or WP_073032769.1

4. E L-alanine-alpha-keto acid aminotransferase, EC 2.6.1.12
   L-Alanine + Oxaloacetate ⇌ L-Aspartate + Pyruvate  (cytosol)
   Genes: WP_073029938.1

5. Asparagine synthase (glutamine-hydrolysing), EC 6.3.5.4
   L-Aspartate + ATP + L-Glutamine + H2O → AMP + L-Asparagine + L-Glutamate + H+ + Diphosphate  (cytosol)
   Genes: WP_073032640.1

6. L-aspartate oxidase, EC 1.4.3.2
   L-Aspartate + H2O + O2 → Hydrogen peroxide + Ammonium + Oxaloacetate  (cytosol)
   Genes: WP_073026854.1

7. L-aspartase, EC 4.3.1.1
   L-Aspartate → Fumarate + Ammonium  (cytosol)
   Genes: WP_073028039.1 or WP_073029784.1